# Nucleotide excision repair - Thermocrinis ruber
KEGG pathway trd03420
Organism: Thermocrinis ruber (Prokaryotes > Bacteria > Aquificota > Thermocrinis)
Derived from the reference map by orthology, which does not show that the pathway is active here.
Class: Genetic Information Processing > Replication and repair

Nucleotide excision repair (NER) is a mechanism to recognize and repair bulky DNA damage caused by compounds, environmental carcinogens, and exposure to UV-light. In humans hereditary defects in the NER pathway are linked to at least three diseases: xeroderma pigmentosum (XP), Cockayne syndrome (CS), and trichothiodystrophy (TTD). The repair of damaged DNA involves at least 30 polypeptides within two different sub-pathways of NER known as transcription-coupled repair (TCR-NER) and global genome repair (GGR-NER). TCR refers to the expedited repair of lesions located in the actively transcribed strand of genes by RNA polymerase II (RNAP II). In GGR-NER the first step of damage recognition involves XPC-hHR23B complex together with XPE complex (in prokaryotes, uvrAB complex). The following steps of GGR-NER and TCR-NER are similar.

Genes:
uvrA (THERU_03035): excinuclease ABC subunit [K03701]
THERU_02655: excinuclease ABC subunit
THERU_04785: excinuclease ABC subunit
